L-lysine biosynthesis via DAP pathway in Nocardioides turkmenicus

Class: Amino-acid biosynthesis. Proteins placed by automatic annotation (unreviewed entries).

Sub-pathway: (S)-tetrahydrodipicolinate from L-aspartate
Step 1 of 4: aspartate kinase (EC 2.7.2.4). Genes: G5C66_20705 (A0A6M1R4X3)
  L-aspartate + ATP = 4-phospho-L-aspartate + ADP [RHEA:23776]
Step 2 of 4: aspartate-semialdehyde dehydrogenase (EC 1.2.1.11). Genes: asd (G5C66_20700, A0A6M1QYR7)
  L-aspartate 4-semialdehyde + phosphate + NADP(+) = 4-phospho-L-aspartate + NADPH + H(+) [RHEA:24284]
Step 3 of 4: 4-hydroxy-tetrahydrodipicolinate synthase (EC 4.3.3.7). Genes: dapA (G5C66_11805, A0A6M1R135)
  L-aspartate 4-semialdehyde + pyruvate = (2S,4S)-4-hydroxy-2,3,4,5-tetrahydrodipicolinate + H2O + H(+) [RHEA:34171]
Step 4 of 4: 4-hydroxy-tetrahydrodipicolinate reductase (EC 1.17.1.8). Genes: dapB (G5C66_08185, A0A6M1QS77)
  (S)-2,3,4,5-tetrahydrodipicolinate + NADP(+) + H2O = (2S,4S)-4-hydroxy-2,3,4,5-tetrahydrodipicolinate + NADPH + H(+) [RHEA:35331]
  (S)-2,3,4,5-tetrahydrodipicolinate + NAD(+) + H2O = (2S,4S)-4-hydroxy-2,3,4,5-tetrahydrodipicolinate + NADH + H(+) [RHEA:35323]

Sub-pathway: LL-2,6-diaminopimelate from (S)-tetrahydrodipicolinate (succinylase route)
Step 1 of 3: 2,3,4,5-tetrahydropyridine-2,6-dicarboxylate N-succinyltransferase (EC 2.3.1.117). Genes: dapD (G5C66_17205, A0A6M1RAC6)
  (S)-2,3,4,5-tetrahydrodipicolinate + succinyl-CoA + H2O = (S)-2-succinylamino-6-oxoheptanedioate + CoA [RHEA:17325]

Sub-pathway: DL-2,6-diaminopimelate from LL-2,6-diaminopimelate
Step 1 of 1: diaminopimelate epimerase (EC 5.1.1.7). Genes: dapF (G5C66_09115, A0A6M1QST3)
  (2S,6S)-2,6-diaminopimelate = meso-2,6-diaminopimelate [RHEA:15393]

Sub-pathway: L-lysine from DL-2,6-diaminopimelate
Step 1 of 1: diaminopimelate decarboxylase (EC 4.1.1.20). Genes: lysA (G5C66_05040, A0A6M1QXK4)
  meso-2,6-diaminopimelate + H(+) = L-lysine + CO2 [RHEA:15101]
